mup-4
Organism: Caenorhabditis elegans
Protein name: Transmembrane matrix receptor MUP-4

Ligands in cell-cell communication lists:
- let-805: listed by Armingol 2022; Epidermal development; membrane-bound; Transmembrane protein to Links epidermis to cuticle; putative based on literature